LOC107421385 targets
Ziziphus jujuba, PlantRegMap

Product: NAC domain-containing protein 17
Method: promoter motif matches that lie in conserved elements or pass the FunTFBS conservation filter

Targets with a functional binding site (FunTFBS) (16):
LOC107403462, LOC107403850, LOC107405410, LOC107405555, LOC107406320, LOC107406326, LOC107407207, LOC107407393, LOC107415211, LOC107420575, LOC107422474, LOC107422504, LOC107422941, LOC107423090, LOC107433445, LOC107434628

Targets with a motif in a conserved element (109):
LOC107403271 LOC107405210 LOC107405425 LOC107405642 LOC107405772 LOC107406810 LOC107406838 LOC107406844 LOC107406849 LOC107407212 LOC107407514 LOC107407560 LOC107407561 LOC107407589 LOC107408954 LOC107409137 LOC107410524 LOC107410928 LOC107411030 LOC107411460 LOC107411572 LOC107411712 LOC107411970 LOC107412092 LOC107412172
LOC107412289 LOC107412717 LOC107412761 LOC107412879 LOC107412940 LOC107413218 LOC107413423 LOC107413515 LOC107413935 LOC107414488 LOC107414970 LOC107415133 LOC107415212 LOC107415239 LOC107415321 LOC107415646 LOC107416008 LOC107416151 LOC107416447 LOC107416527 LOC107416761 LOC107417228 LOC107418143 LOC107418402 LOC107418656
LOC107418844 LOC107419309 LOC107419619 LOC107419709 LOC107419914 LOC107420606 LOC107420860 LOC107421392 LOC107421435 LOC107421684 LOC107422080 LOC107422432 LOC107422959 LOC107423100 LOC107423107 LOC107423337 LOC107423479 LOC107423934 LOC107424233 LOC107424690 LOC107424844 LOC107424892 LOC107424911 LOC107424965 LOC107424966
LOC107424967 LOC107425481 LOC107425774 LOC107426060 LOC107426411 LOC107426953 LOC107427032 LOC107427038 LOC107428018 LOC107428478 LOC107429431 LOC107429484 LOC107429505 LOC107429840 LOC107430194 LOC107430380 LOC107430819 LOC107430836 LOC107431256 LOC107431499 LOC107431847 LOC107432431 LOC107432796 LOC107433295 LOC107433544
LOC107433578 LOC107433650 LOC107433725 LOC107434004 LOC107434238 LOC107435373 TRNAD-GUC TRNAR-GCG TRNAT-CGU
